MapMan bin: RNA processing > organelle machinery > RNA modification > C-to-U RNA editing > PPR-type RNA editing factor activities > RNA editing factor (MEF14)
Species: Secale cereale
Database: MapMan bin assignment (PLAZA 5.0)
Identifier: 16.11.3.3.4.12
Parent bin: RNA processing > organelle machinery > RNA modification > C-to-U RNA editing > PPR-type RNA editing factor activities

Genes assigned to this bin (1):
- GWHGASIY019714
